Organism: Actinocrinis puniceicyclus. Proteins placed by automatic annotation (unreviewed entries).

Sub-pathway: heme O from protoheme
Step 1 of 1: heme o synthase (EC 2.5.1.141). Genes: ctaB (KGA66_00815, A0A8J8B983)
  heme b + (2E,6E)-farnesyl diphosphate + H2O = Fe(II)-heme o + diphosphate [RHEA:28070]

Pathway: heme O biosynthesis (porphyrin-containing compound metabolism) in Actinocrinis puniceicyclus.
